Heme O biosynthesis in Fodinibius salinus

Class: Porphyrin-containing compound metabolism. Proteins placed by automatic annotation (unreviewed entries).

Sub-pathway: heme O from protoheme
Step 1 of 1: heme o synthase (EC 2.5.1.141). Genes: ctaB (LX73_2025, A0A5D3YG56)
  heme b + (2E,6E)-farnesyl diphosphate + H2O = Fe(II)-heme o + diphosphate [RHEA:28070]
